Fatty acid beta-oxidation in Kyrpidia spormannii

Class: Lipid metabolism. Proteins placed by automatic annotation (unreviewed entries).

Member: 3-hydroxyacyl-CoA dehydrogenase (EC 1.1.1.35). Genes: CVV65_10860 (A0A2K8N9R8)
  a (3S)-3-hydroxyacyl-CoA + NAD(+) = a 3-oxoacyl-CoA + NADH + H(+) [RHEA:22432]
